Glycolysis in Cladophialophora immunda

Class: Carbohydrate degradation. Proteins placed by automatic annotation (unreviewed entries).

Sub-pathway: D-glyceraldehyde 3-phosphate and glycerone phosphate from D-glucose
Step 1 of 4: hexokinase (EC 2.7.1.1); glucokinase (EC 2.7.1.2). Genes: PV07_05353 (A0A0D1ZNP0)
  D-glucose + ATP = D-glucose 6-phosphate + ADP + H(+) [RHEA:17825]
  a D-hexose + ATP = a D-hexose 6-phosphate + ADP + H(+) [RHEA:22740]
  D-fructose + ATP = D-fructose 6-phosphate + ADP + H(+) [RHEA:16125]
Step 1 of 4: hexokinase (EC 2.7.1.1). Genes: PV07_05794 (A0A0D2CIV8)
  a D-hexose + ATP = a D-hexose 6-phosphate + ADP + H(+) [RHEA:22740]
  D-fructose + ATP = D-fructose 6-phosphate + ADP + H(+) [RHEA:16125]
Step 2 of 4: glucose-6-phosphate isomerase (EC 5.3.1.9). Genes: pgi (PV07_04063, A0A0D2DA36)
  alpha-D-glucose 6-phosphate = beta-D-fructose 6-phosphate [RHEA:11816]
Step 3 of 4: 6-phosphofructokinase (EC 2.7.1.11). Genes: PV07_09661 (A0A0D2C612), PV07_03991 (A0A0D2D9R3)
  beta-D-fructose 6-phosphate + ATP = beta-D-fructose 1,6-bisphosphate + ADP + H(+) [RHEA:16109]
Step 4 of 4: fructose-bisphosphate aldolase (EC 4.1.2.13). Genes: PV07_06445 (A0A0D1ZFL8), PV07_12064 (A0A0D2AG75), PV07_11623 (A0A0D2BYK9), PV07_07753 (A0A0D2CWT7)
  beta-D-fructose 1,6-bisphosphate = D-glyceraldehyde 3-phosphate + dihydroxyacetone phosphate [RHEA:14729]

Sub-pathway: D-glyceraldehyde 3-phosphate from glycerone phosphate
Step 1 of 1: triose-phosphate isomerase (EC 5.3.1.1). Genes: PV07_00149 (A0A0D1ZYT3), PV07_04450 (A0A0D2CSM5)
  D-glyceraldehyde 3-phosphate = dihydroxyacetone phosphate [RHEA:18585]

Sub-pathway: pyruvate from D-glyceraldehyde 3-phosphate
Step 1 of 5: glyceraldehyde-3-phosphate dehydrogenase (phosphorylating) (EC 1.2.1.12); glyceraldehyde-3-phosphate dehydrogenase (NAD(P)(+)) (phosphorylating) (EC 1.2.1.59). Genes: PV07_01132 (A0A0D2CT57)
  D-glyceraldehyde 3-phosphate + phosphate + NAD(+) = (2R)-3-phospho-glyceroyl phosphate + NADH + H(+) [RHEA:10300]
Step 3 of 5: phosphoglycerate mutase (2,3-diphosphoglycerate-dependent) (EC 5.4.2.11); phosphoglycerate mutase (2,3-diphosphoglycerate-independent) (EC 5.4.2.12). Genes: PV07_07796 (A0A0D2ASK4)
  (2R)-2-phosphoglycerate = (2R)-3-phosphoglycerate [RHEA:15901]
Step 4 of 5: phosphopyruvate hydratase (EC 4.2.1.11). Genes: PV07_06003 (A0A0D1ZQE3), PV07_00775 (A0A0D2DE61)
  (2R)-2-phosphoglycerate = phosphoenolpyruvate + H2O [RHEA:10164]
Step 5 of 5: pyruvate kinase (EC 2.7.1.40). Genes: PV07_06321 (A0A0D1ZRD6)
  pyruvate + ATP = phosphoenolpyruvate + ADP + H(+) [RHEA:18157]

Not placed at a step:
Other members. Genes: PV07_04473 (A0A0D1ZY02), PV07_07254 (A0A0D2AR49), PV07_01103 (A0A0D2B9N4)
